# Streptomycin biosynthesis - Novosphingobium pentaromativorans
KEGG pathway npn00521
Organism: Novosphingobium pentaromativorans (Prokaryotes > Bacteria > Alphaproteobacteria > Novosphingobium)
Genes are placed on KEGG's reference pathway by orthology. The organism may not use every step.
Class: Metabolism > Biosynthesis of other secondary metabolites

Streptomycin is an aminocyclitol-aminoglycoside antibiotic produced by Streptomyces griseus. Streptomycin consists of aminocyclitol (streptidine), 6-deoxyhexose (streptose), and N-methyl-L-glucosamine moieties, which are formed by independent biosynthetic pathways. All of the moieties are derived from D-glucose. The streptidine moiety is synthesized via myo-inositol, which is then oxidized at C-1 and transaminated to give scyllo-inosamine. After phosphorylation, the compound is transamidinated by arginine. The same procedure is repeated at the C-3 position. The streptose moiety is made from D-glucose via a dTDP-glucose pathway. The exact biosynthetic route for the N-methyl-L-glucosamine moiety is unknown, though the biosynthetic gene cluster have been proposed.

dTDP-L-Rha biosynthesis, Glc-1P => dTDP-L-Rha (module M00793, complete in this genome)
1. D-Glucose 1-phosphate => dTDP-glucose. dTTP + D-Glucose 1-phosphate <=> Diphosphate + dTDP-glucose (R02328, EC 2.7.7.24). Catalysed by glucose-1-phosphate thymidylyltransferase: JI59_26120, JI59_25935.
2. dTDP-glucose => dTDP-4-oxo-6-deoxy-D-glucose. dTDP-glucose <=> dTDP-4-oxo-6-deoxy-D-glucose + H2O (R06513, EC 4.2.1.46). Catalysed by dTDP-glucose 4,6-dehydratase: JI59_26110, JI59_25925.
3. dTDP-4-oxo-6-deoxy-D-glucose <=> dTDP-4-dehydro-beta-L-rhamnose (R06514, EC 5.1.3.13). Catalysed by dTDP-4-dehydrorhamnose 3,5-epimerase: JI59_26105, JI59_25920.
4. dTDP-4-dehydro-beta-L-rhamnose => dTDP-L-rhamnose. dTDP-L-rhamnose + NADP+ <=> dTDP-4-dehydro-beta-L-rhamnose + NADPH + H+ (R02777, EC 1.1.1.133). Catalysed by dTDP-4-dehydrorhamnose reductase: JI59_26115, JI59_25930.

Further reactions
  D-Glucose 1-phosphate <=> D-Glucose 6-phosphate (R08639, EC 5.4.2.2). Catalysed by phosphoglucomutase: JI59_01490, JI59_04845.
  1D-myo-Inositol 3-phosphate => myo-Inositol. 1D-myo-Inositol 3-phosphate + H2O <=> myo-Inositol + Orthophosphate (R01187, EC 3.1.3.25). Catalysed by myo-inositol-1(or 4)-monophosphatase: JI59_11395, JI59_19245.
  D-Glucose => D-Glucose 6-phosphate. ATP + D-Glucose <=> ADP + D-Glucose 6-phosphate (R00299, EC 2.7.1.2). Catalysed by glucokinase: JI59_14100.

Compounds on the reference map, across all species
D-Glucose; D-Glucose 6-phosphate; D-Glucose 1-phosphate; myo-Inositol; Streptomycin; dTDP-4-dehydro-beta-L-rhamnose; 2,4,6/3,5-Pentahydroxycyclohexanone; dTDP-glucose; Streptidine 6-phosphate; Streptomycin 6-phosphate; 1-Amino-1-deoxy-scyllo-inositol; Dihydrostreptomycin 6-phosphate; 1-Amino-1-deoxy-scyllo-inositol 4-phosphate; 1-Guanidino-1-deoxy-scyllo-inositol 4-phosphate; 1D-1-Guanidino-3-amino-1,3-dideoxy-scyllo-inositol; dTDP-L-rhamnose; dTDP-L-dihydrostreptose; 1D-myo-Inositol 3-phosphate; 1-Guanidino-1-deoxy-scyllo-inositol; 1D-1-Guanidino-1-deoxy-3-dehydro-scyllo-inositol; O-(1->4)-alpha-L-Dihydrostreptosyl-streptidine 6-phosphate; NDP-N-methyl-L-glucosamine; N1-Amidinostreptamine 6-phosphate; dTDP-4-oxo-6-deoxy-D-glucose

Modules complete in this genome
  dTDP-L-Rha biosynthesis, Glc-1P => dTDP-L-Rha (M00793)

Related pathways
  Polyketide sugar unit biosynthesis
